Organism: Carica papaya
Source: MapMan bin assignment (PLAZA 5.0)

Genes assigned to this bin (1):
- Cpa.g.sc103.54

MapMan bin: Protein modification > phosphorylation > protein kinase (TLK)
Identifier: 18.4.20
Parent bin: Protein modification > phosphorylation
